Lipid IV(A) biosynthesis in Phaeodactylibacter luteus

Class: Glycolipid biosynthesis. Proteins placed by automatic annotation (unreviewed entries).

Sub-pathway: lipid IV(A) from (3R)-3-hydroxytetradecanoyl-[acyl-carrier-protein] and UDP-N-acetyl-alpha-D-glucosamine
Step 2 of 6: UDP-3-O-acyl-N-acetylglucosamine deacetylase (EC 3.5.1.108); 3-hydroxyacyl-[acyl-carrier-protein] dehydratase (EC 4.2.1.59). Genes: lpxC (FRY97_11125, A0A5C6RL24)
  a UDP-3-O-[(3R)-3-hydroxyacyl]-N-acetyl-alpha-D-glucosamine + H2O = a UDP-3-O-[(3R)-3-hydroxyacyl]-alpha-D-glucosamine + acetate [RHEA:67816]
  a (3R)-hydroxyacyl-[ACP] = a (2E)-enoyl-[ACP] + H2O [RHEA:13097]
Step 6 of 6: tetraacyldisaccharide 4'-kinase (EC 2.7.1.130). Genes: lpxK (FRY97_17515, A0A5C6RIG3)
  a lipid A disaccharide + ATP = a lipid IVA + ADP + H(+) [RHEA:67840]
